EMBL GEMs Patulibacter medicamentivorans I11: Murein Recycling
Organism: Patulibacter medicamentivorans I11
18 reactions and 12 genes.
The model file names no subsystems; reactions are grouped by the subsystem or pathway that their identifiers have in BiGG, VMH, KEGG or MetaCyc, so a group may be only a fragment of its pathway.

reaction | equation | compartment | EC | gene rule | PMID
D-alanine-D-alanine dipeptidase | D-Alanyl-D-alanine + H2O -> 2 D-Alanine | cytosol | 3.4.13.22 | WP_007570770.1 or WP_007577570.1 | -
Murein D,D-endopeptidase (murein5px4p) (periplasm) | H2O + Two disacharide linked murein units, pentapeptide crosslinked tetrapeptide (A2pm->D-ala) (middle of chain) -> Two linked disacharide pentapeptide and tetrapeptide murein units (uncrosslinked, middle of chain) | periplasm | - | WP_007577112.1 | -
Murein D,D-endopeptidase (murein4px4px4p) (periplasm) | H2O + Three disacharide linked murein units (tetrapeptide crosslinked tetrapeptide (A2pm->D-ala) & tetrapeptide corsslinked tetrapeptide (A2pm->D-ala)) (middle of chain) -> Three disacharide linked murein units (tetrapeptide crosslinked tetrapeptide (A2pm->D-ala), one uncrosslinked tetrapaptide) (middle of chain) | periplasm | - | WP_007577112.1 | -
Murein lytic transglycosylase (murein4px4p4p) (periplasm) | Three disacharide linked murein units (tetrapeptide crosslinked tetrapeptide (A2pm->D-ala), one uncrosslinked tetrapaptide) (middle of chain) -> N-Acetyl-D-glucosamine(anhydrous)N-Acetylmuramyl-tetrapeptide + Two disacharide linked murein units, tetrapeptide corsslinked tetrapeptide (A2pm->D-ala) (middle of chain) | periplasm | - | WP_007570809.1 or WP_086000349.1 | -
N-Acetyl-D-glucosamine(anhydrous)N-Acetylmuramyl-tetrapeptide amidase (periplasm) | N-Acetyl-D-glucosamine(anhydrous)N-Acetylmuramyl-tetrapeptide + H2O -> L-alanine-D-glutamate-meso-2,6-diaminoheptanedioate-D-alanine + N-Acetyl-D-glucosamine(anhydrous)N-Acetylmuramic acid | periplasm | - | - | -
Murein D,D-endopeptidase (murein4px4p) (periplasm) | H2O + Two disacharide linked murein units, tetrapeptide corsslinked tetrapeptide (A2pm->D-ala) (middle of chain) -> Two linked disacharide tetrapeptide murein units (uncrosslinked, middle of chain) | periplasm | - | WP_007577112.1 | -
Murein lytic transglycosylase (murein4p4p) (periplasm) | Two linked disacharide tetrapeptide murein units (uncrosslinked, middle of chain) -> 2 N-Acetyl-D-glucosamine(anhydrous)N-Acetylmuramyl-tetrapeptide | periplasm | - | WP_007570809.1 or WP_086000349.1 | -
Murein L,D-endopeptidase (murein5px3p) (periplasm) | H2O + Two disacharide linked murein units, pentapeptide corsslinked tripeptide (A2pm->A2pm) (middle of chain) -> Two linked disacharide pentapeptide and tripeptide murein units (uncrosslinked, middle of chain) | periplasm | - | WP_007571172.1 or WP_081488302.1 or WP_086000390.1 | -
Murein lytic transglycosylase (murein3p3p) (periplasm) | Two linked disacharide tripeptide murein units (uncrosslinked, middle of chain) -> 2 N-Acetyl-D-glucosamine(anhydrous)N-Acetylmuramyl-tripeptide | periplasm | - | WP_007570809.1 or WP_086000349.1 | -
GlcNAc-anhMurNAc tripeptide transport in via proton symport (periplasm) | N-Acetyl-D-glucosamine(anhydrous)N-Acetylmuramyl-tripeptide [periplasm] + H+ [periplasm] -> N-Acetyl-D-glucosamine(anhydrous)N-Acetylmuramyl-tripeptide [cytosol] + H+ [cytosol] | several | - | - | -
N-Acetyl-D-glucosamine(anhydrous)N-Acetylmuramyl-tripeptide beta -1,4-N-acetylglucosaminidase | N-Acetyl-D-glucosamine(anhydrous)N-Acetylmuramyl-tripeptide + H2O -> N-Acetyl-D-glucosamine + 1,6-anhydrous-N-Acetylmuramyl-tripeptide | cytosol | - | WP_040599448.1 | -
N-acetylglucosamine kinase | N-Acetyl-D-glucosamine + ATP -> N-Acetyl-D-glucosamine 6-phosphate + ADP + H+ | cytosol | 2.7.1.59 | WP_081488318.1 | -
Anhydrous-N-Acetylmuramyl-tripeptide amidase | 1,6-anhydrous-N-Acetylmuramyl-tripeptide + H2O -> L-alanine-D-glutamate-meso-2,6-diaminoheptanedioate + 1,6-anhydrous-N-Acetylmuramate | cytosol | - | - | -
L-alanyl-gamma-D-glutamyl-meso-diaminopimelate hydrolase | L-alanine-D-glutamate-meso-2,6-diaminoheptanedioate + H2O -> Meso-2,6-Diaminoheptanedioate + L-alanine-D-glutamate | cytosol | - | - | -
L-alanyl-gamma-glutamate epimerase | L-alanine-D-glutamate <-> L-alanine-L-glutamate | cytosol | 5.1.1.20 | WP_050897100.1 | -
L-alanyl-gamma-L-glutamate peptidase | L-alanine-L-glutamate + H2O -> L-Alanine + L-Glutamate | cytosol | 3.4.13.18 | WP_007572568.1 | -
UDP-N-acetylmuramate:L-alanyl-gamma-D-glutamyl-meso-diaminopimelate ligase | L-alanine-D-glutamate-meso-2,6-diaminoheptanedioate + ATP + UDP-N-acetylmuramate -> ADP + H+ + Phosphate + UDP-N-acetylmuramoyl-L-alanyl-D-gamma-glutamyl-meso-2,6-diaminopimelate | cytosol | - | - | -
1,6-anhydrous-N-Acetylmuramate kinase | 1,6-anhydrous-N-Acetylmuramate + ATP + H2O -> N-acetylmuramate 6-phosphate + ADP + H+ | cytosol | - | - | -